IMP biosynthesis via salvage pathway in Saccharomonospora cyanea NA-134

Class: Purine metabolism. Proteins placed by automatic annotation (unreviewed entries).

Sub-pathway: IMP from hypoxanthine
Step 1 of 1: hypoxanthine phosphoribosyltransferase (EC 2.4.2.8). Genes: SaccyDRAFT_4702 (H5XK74)
  GMP + diphosphate = guanine + 5-phospho-alpha-D-ribose 1-diphosphate [RHEA:25424]
  IMP + diphosphate = hypoxanthine + 5-phospho-alpha-D-ribose 1-diphosphate [RHEA:17973]
